A KEGG organism pathway
Organism: Solanum stenotomum (Eukaryotes > Plants > Eudicots > Nightshade family)
The steps and any description are KEGG's general ones. This genome's genes are matched to them by orthology.

[Genes]
- 125842440: cyclin-dependent kinase D-3-like [K02202; EC 2.7.11.22, 2.7.11.23]
- 125844086: DNA polymerase epsilon catalytic subunit A-like isoform X1 [K02324; EC 2.7.7.7]
- 125860669: DNA polymerase epsilon subunit B [K02325; EC 2.7.7.7]
- 125844125: uncharacterized protein LOC125844125 [K02326; EC 2.7.7.7]
- 125864721: DNA polymerase delta catalytic subunit [K02327; EC 2.7.7.7]
- 125857440: DNA polymerase delta small subunit [K02328]
- 125875779: DNA polymerase I B, chloroplastic/mitochondrial-like [K02335; EC 2.7.7.7]
- 125846665: DNA-directed RNA polymerase II subunit RPB1 isoform X1 [K03006; EC 2.7.7.6]
- 125874332: DNA-directed RNA polymerases I, II, and III subunit RPABC5 [K03007]
- 125843724: DNA-directed RNA polymerases II, IV and V subunit 11 [K03008]
- 125864961: DNA-directed RNA polymerases II, IV and V subunit 12 [K03009]
- 125848060: DNA-directed RNA polymerase II subunit RPB2 [K03010; EC 2.7.7.6]
- 125850951: DNA-directed RNA polymerase II subunit RPB2-like [K03010; EC 2.7.7.6]
- 125866962: DNA-directed RNA polymerases II, IV and V subunit 3-like [K03011]
- 125852292: DNA-directed RNA polymerase II subunit 4-like [K03012]
- 125856582: DNA-directed RNA polymerases IV and V subunit 4-like [K03012]
- 125867163: DNA-directed RNA polymerases IV and V subunit 4-like [K03012]
- 125872961: DNA-directed RNA polymerase II subunit 4 [K03012]
- 125846781: DNA-directed RNA polymerase V subunit 5A-like [K03013]
- 125852468: DNA-directed RNA polymerases II and IV subunit 5A-like [K03013]
- 125856725: DNA-directed RNA polymerase V subunit 5A [K03013]
- 125858050: DNA-directed RNA polymerases II and IV subunit 5A-like [K03013]
- 125868168: DNA-directed RNA polymerases II and IV subunit 5A-like [K03013]
- 125871664: DNA-directed RNA polymerases II and V subunit 6B-like [K03014]
- 125872762: DNA-directed RNA polymerase II subunit RPB7 [K03015]
- 125847545: DNA-directed RNA polymerases II, IV and V subunit 8B-like [K03016]
- 125860532: DNA-directed RNA polymerases II and V subunit 8A-like [K03016]
- 125869165: DNA-directed RNA polymerases II, IV and V subunit 9A [K03017]
- 125864284: general transcription and DNA repair factor IIH subunit TFB1-1 [K03141]
- 125851115: general transcription factor IIH subunit 2-like [K03142]
- 125855230: general transcription factor IIH subunit 2-like [K03142]
- 125872886: general transcription and DNA repair factor IIH subunit TFB4 [K03143]
- 125846261: general transcription and DNA repair factor IIH subunit TFB2 [K03144]
- 125866002: sister chromatid cohesion protein PDS5 homolog C isoform X1 [K03504]
- 125852456: uncharacterized protein LOC125852456 [K03505]
- 125870913: uncharacterized protein LOC125870913 [K03505]
- 125857671: uncharacterized protein LOC125857671 [K03868; EC 2.3.2.32]
- 125862246: RING-box protein 1a [K03868; EC 2.3.2.32]
- 125872505: uncharacterized protein LOC125872505 [K03868; EC 2.3.2.32]
- 125874562: proliferating cell nuclear antigen [K04802]
- 125853311: cyclin-H1-1-like isoform X1 [K06634]
- 125856486: cyclin-H1-1-like [K06634]
- 125841599: replication protein A 70 kDa DNA-binding subunit A [K07466]
- 125857754: replication protein A 70 kDa DNA-binding subunit B [K07466]
- 125866824: replication protein A 70 kDa DNA-binding subunit A [K07466]
- 125870218: protein DAMAGED DNA-BINDING 2 [K10140]
- 125862576: WD repeat-containing protein ATCSA-1 [K10570]
- 125846662: cullin-4-like [K10609]
- 125848023: cullin-4-like [K10609]
- 125846560: DNA damage-binding protein 1 isoform X1 [K10610]
- 125864597: replication protein A 32 kDa subunit B [K10739]
- 125876278: replication protein A 32 kDa subunit A [K10739]
- 125864733: replication protein A 14 kDa subunit B-like [K10740]
- 125870999: replication protein A 14 kDa subunit B [K10740]
- 125844290: DNA ligase 1 isoform X1 [K10747; EC 6.5.1.1, 6.5.1.6, 6.5.1.7]
- 125875888: replication factor C subunit 1 isoform X1 [K10754]
- 125842542: replication factor C subunit 2 [K10755]
- 125844663: replication factor C subunit 2 [K10755]
- 125847444: uncharacterized protein LOC125847444 [K10756]
- 125847490: uncharacterized protein LOC125847490 [K10756]
- 125867403: replication factor C subunit 3 isoform X1 [K10756]
- 125872104: replication factor C subunit 3 [K10756]
- 125875811: replication factor C subunit 3-like isoform X1 [K10756]
- 125845344: LOW QUALITY PROTEIN: DNA repair protein RAD4 [K10838]
- 125847776: ubiquitin receptor RAD23d-like isoform X1 [K10839]
- 125848650: ubiquitin receptor RAD23d-like isoform X1 [K10839]
- 125852659: ubiquitin receptor RAD23c-like [K10839]
- 125859296: ubiquitin receptor RAD23b isoform X1 [K10839]
- 125870276: protein CHROMATIN REMODELING 8 isoform X1 [K10841]
- 125853157: uncharacterized protein LOC125853157 [K10842]
- 125841321: general transcription and DNA repair factor IIH helicase subunit XPB1 [K10843; EC 5.6.2.4]
- 125863946: general transcription and DNA repair factor IIH helicase subunit XPB1-like [K10843; EC 5.6.2.4]
- 125874236: general transcription and DNA repair factor IIH helicase subunit XPD [K10844; EC 5.6.2.3]
- 125875265: general transcription and DNA repair factor IIH subunit TFB5-like [K10845]
- 125878431: general transcription and DNA repair factor IIH subunit TFB5 [K10845]
- 125846758: DNA repair protein UVH3 isoform X1 [K10846]
- 125842038: DNA repair endonuclease UVH1 [K10848; EC 3.1.-.-]
- 125860694: DNA excision repair protein ERCC-1 [K10849]
- 125862294: UV-stimulated scaffold protein A homolog [K23720]

This pathway is Nucleotide excision repair - Solanum stenotomum.
KEGG pathway sstn03420
Class: Genetic Information Processing > Replication and repair
